EMBL GEMs Bacillus plakortidis DSM 19153: Galactose metabolism
Organism: Bacillus plakortidis DSM 19153
3 reactions and 2 genes.
The model file names no subsystems; reactions are grouped by the subsystem or pathway that their identifiers have in BiGG, VMH, KEGG or MetaCyc, so a group may be only a fragment of its pathway.

- Alpha-D-Galactose 1-phosphate + H+ + UTP ⇌ Diphosphate + UDPgalactose in the cytosol. Galactose 1 phosphate uridylyltransferase (EC 2.7.7.64), encoded by WP_055735713.1.
- H2O + Tryptophanyl-beta-D-glucuronide → D-Glucuronate + H+ + L-Tryptophan in the cytosol. Beta-glucuronidase (tryptophanyl), encoded by WP_055737118.1.
- L-Tryptophan + UDP-D-glucuronate ⇌ UDP + Tryptophanyl-beta-D-glucuronide in the cytosol. Glucuronosyltransferase (tryptophanyl), no gene assigned.